Nucleotide metabolism > purines > extracellular ATP > nucleoside hydrolase (NSH3)
Lotus japonicus, MapMan bin assignment (MapMan store resource 543)

Identifier: 6.1.6.4
Parent bin: Nucleotide metabolism > purines > extracellular ATP

Genes assigned to this bin (3):
- lotjagi4g1v0348000
- lotjagi4g1v0348200
- lotjagi6g1v0304000
